Organism: Oryza sativa Kitaake
Source: MapMan bin assignment (PLAZA 5.0)

Genes assigned to this bin (1):
- OsKitaake01g296700

MapMan bin: Solute transport > channels > calcium-dependent anion channel (Ca-ClC)
Identifier: 24.3.14
Parent bin: Solute transport > channels
